Sulfur relay system - Elizabethkingia meningoseptica
KEGG pathway emg04122
Organism: Elizabethkingia meningoseptica (Prokaryotes > Bacteria > Bacteroidota > Elizabethkingia)
Projected from a reference pathway through KEGG orthologs, so not all of it need apply to this organism.
Class: Genetic Information Processing > Folding, sorting and degradation

Interactions and regulation (reference wiring, genes placed by orthology)
BBD33_13935 [iscS] activates BBD33_04710 [TST].
BBD33_13935 [iscS] activates BBD33_08825 [moeB].

Genes
BBD33_13935: cysteine desulfurase [K04487; EC 2.8.1.7]
BBD33_04710: sulfurtransferase [K01011; EC 2.8.1.1, 2.8.1.2]
BBD33_03755: tRNA 2-thiouridine(34) synthase MnmA [K00566; EC 2.8.1.13]
BBD33_08825: thiamine biosynthesis protein ThiF [K21029; EC 2.7.7.80]
BBD33_08795: thiamine biosynthesis protein ThiS [K03154]
